# Acarbose and validamycin biosynthesis - Shewanella bicestrii
KEGG pathway sbj00525
Organism: Shewanella bicestrii (Prokaryotes > Bacteria > other Gammaproteobacteria > Shewanella)
The steps and any description are KEGG's general ones. This genome's genes are matched to them by orthology.
Class: Metabolism > Biosynthesis of other secondary metabolites

## Reactions
D-Glucose 1-phosphate => dTDP-glucose. dTTP + D-Glucose 1-phosphate <=> Diphosphate + dTDP-glucose (R02328, EC 2.7.7.24). Catalysed by glucose-1-phosphate thymidylyltransferase: rfbA (CF168_13990).
dTDP-glucose => dTDP-4-oxo-6-deoxy-D-glucose. dTDP-glucose <=> dTDP-4-oxo-6-deoxy-D-glucose + H2O (R06513, EC 4.2.1.46). Catalysed by dTDP-glucose 4,6-dehydratase: rfbB (CF168_13905), rfbB (CF168_13995).

## Compounds on the reference map, across all species
D-Glucose 1-phosphate; dTDP-glucose; dTDP-4-amino-4,6-dideoxy-D-glucose; Acarbose; dTDP-4-oxo-6-deoxy-D-glucose; Validamycin A; 2-epi-5-epi-Valiolone; 2-epi-5-epi-Valiolone 7-phosphate; 5-epi-Valiolone 7-phosphate; 5-epi-Valiolone; 2-Keto-5-epi-valiolone; Valienone; Valienone 7-phosphate; Salbostatin; Cetoniacytone A; Validoxylamine A; alpha-D-Sedoheptulopyranose 7-phosphate; Acarbose 7IV-phosphate; 5-epi-Valiolol 7-phosphate; 1-epi-Valienol 7-phosphate; 1,7-Diphospho-1-epi-valienol; NDP-1-epi-valienol 7-phosphate; dTDP-acarviose-7-phosphate; 1-epi-Valienol 1-phosphate; NDP-1-epi-valienol; Salbostatin 6'-phosphate; Validamine 7-phosphate; Validone 7-phosphate; Validoxylamine A 7'-phosphate; 2-Amino-5-epi-valiolone; 2-Aminovalienone; Cetoniacytone B; Validamycin B; Valienol 1-phosphate; GDP-valienol; Valienol 7-phosphate

## Related pathways
Pentose phosphate pathway; Amino sugar and nucleotide sugar metabolism
